Pathway: Oxidative phosphorylation - Enterococcus rotai
KEGG pathway erx00190
Organism: Enterococcus rotai (Prokaryotes > Bacteria > Bacilli > Enterococcus)
Genes are placed on KEGG's reference pathway by orthology. The organism may not use every step.
Only part of this genome's gene assignments is listed here.
Class: Metabolism > Energy metabolism

Reactions
* Ubiquinone + NADH + H+ => Ubiquinol + NAD+. Ubiquinone + NADH + H+ + 4 H+ <=> Ubiquinol + NAD+ + 4 H+ (R11945, EC 7.1.1.2). Catalysed by NADH-quinone oxidoreductase subunit E: ATZ35_10385.

Other genes on the map
* ATZ35_12130: ATP synthase subunit B [K02118]
* ATZ35_13195: inorganic pyrophosphatase [K15986; EC 3.6.1.1]
